Protein homeostasis > ubiquitin-proteasome system > ubiquitin-fold protein conjugation > ubiquitin conjugation (ubiquitylation) > ubiquitin-activating E1 protein (UBA)
Zea mays, MapMan bin assignment (MapMan store resource 537)

Identifier: 19.2.2.1.2
Parent bin: Protein homeostasis > ubiquitin-proteasome system > ubiquitin-fold protein conjugation > ubiquitin conjugation (ubiquitylation)

Genes assigned to this bin (5):
LOC100279472, LOC100381933, LOC100382860, LOC103633603, LOC103634508
